DNA replication in Capitella teleta

Class: Genetic information processing. Proteins placed by automatic annotation (unreviewed entries).

Member: ribonucleoside-diphosphate reductase (EC 1.17.4.1). Genes: CapteG228855 (R7TB05)
  a 2'-deoxyribonucleoside 5'-diphosphate + [thioredoxin]-disulfide + H2O = a ribonucleoside 5'-diphosphate + [thioredoxin]-dithiol [RHEA:23252]
